# Glutathione metabolism - Sphingomonas lacunae
KEGG pathway slan00480
Organism: Sphingomonas lacunae (Prokaryotes > Bacteria > Alphaproteobacteria > Sphingomonas)
Genes are placed on KEGG's reference pathway by orthology. The organism may not use every step.
Class: Metabolism > Metabolism of other amino acids

Glutathione biosynthesis, glutamate => glutathione (module M00118, complete in this genome):
1) L-Glutamate => gamma-L-Glutamyl-L-cysteine. ATP + L-Glutamate + L-Cysteine <=> ADP + Orthophosphate + gamma-L-Glutamyl-L-cysteine (R00894, EC 6.3.2.2). Catalysed by glutamate---cysteine ligase: GV829_14010.
2) gamma-L-Glutamyl-L-cysteine => Glutathione. ATP + gamma-L-Glutamyl-L-cysteine + Glycine <=> ADP + Orthophosphate + Glutathione (R00497, EC 6.3.2.3). Catalysed by glutathione synthase: gshB (GV829_08100).

Further reactions:
  5-Oxoproline => L-Glutamate. ATP + 5-Oxoproline + 2 H2O <=> ADP + Orthophosphate + L-Glutamate (R00251, EC 3.5.2.9). Catalysed by 5-oxoprolinase (ATP-hydrolysing): GV829_06435.
  NADPH + Glutathione disulfide => NADP+ + Glutathione. 2 Glutathione + NADP+ <=> Glutathione disulfide + NADPH + H+ (R00115, EC 1.8.1.7). Catalysed by glutathione reductase (NADPH): gor (GV829_12095).
  Glutathione => Glutathione disulfide. Hydrogen peroxide + 2 Glutathione <=> Glutathione disulfide + 2 H2O (R00274, EC 1.11.1.9). Catalysed by glutathione peroxidase: GV829_10590, GV829_05690.
  Glutathione => Cys-Gly + L-Glutamate. Glutathione + H2O <=> Cys-Gly + L-Glutamate (R00494, EC 3.4.19.13). Catalysed by gamma-glutamyltranspeptidase / glutathione hydrolase: ggt (GV829_09095), ggt (GV829_09100), ggt (GV829_02520).
  Cys-Gly => Glycine + L-Cysteine. Cys-Gly + H2O <=> L-Cysteine + Glycine (R00899, EC 3.4.11.1, 3.4.11.2). Catalysed by leucyl aminopeptidase: GV829_09580, GV829_00730, GV829_07725; aminopeptidase N: pepN (GV829_02700).
  Glutathione + L-Amino acid => (5-L-Glutamyl)-L-amino acid + Cys-Gly. Glutathione + L-Amino acid <=> Cys-Gly + (5-L-Glutamyl)-L-amino acid (R01262, EC 2.3.2.2). Catalysed by gamma-glutamyltranspeptidase / glutathione hydrolase: ggt.
  RX + Glutathione => R-S-Glutathione. RX + Glutathione <=> Halide + R-S-Glutathione (R03522, EC 2.5.1.18). Catalysed by glutathione S-transferase: GV829_11265, GV829_14070, GV829_00880, GV829_03430, GV829_05685.
  R-S-Glutathione => R-S-Cysteinylglycine + L-Glutamate. R-S-Glutathione + H2O <=> R-S-Cysteinylglycine + L-Glutamate (R03916, EC 2.3.2.2). Catalysed by gamma-glutamyltranspeptidase / glutathione hydrolase: ggt.
  R-S-Cysteinylglycine => S-Substituted L-cysteine + Glycine. R-S-Cysteinylglycine + H2O <=> S-Substituted L-cysteine + Glycine (R04951, EC 3.4.11.1, 3.4.11.2). Catalysed by leucyl aminopeptidase: GV829_09580, GV829_00730, GV829_07725; aminopeptidase N: pepN.
  Glutathione => Glutathione disulfide. 2 Glutathione + ROOH <=> Glutathione disulfide + H2O + ROH (R12578, EC 1.11.1.27). Catalysed by glutaredoxin/glutathione-dependent peroxiredoxin: GV829_11640.
  NADP+ => NADPH. Isocitrate + NADP+ <=> 2-Oxoglutarate + CO2 + NADPH + H+ (R00267, EC 1.1.1.42). Catalysed by isocitrate dehydrogenase: GV829_12590.
  NADP+ => NADPH. beta-D-Glucose 6-phosphate + NADP+ <=> D-Glucono-1,5-lactone 6-phosphate + NADPH + H+ (R02736, EC 1.1.1.363, 1.1.1.49). Catalysed by glucose-6-phosphate 1-dehydrogenase: zwf (GV829_02760).
  L-Ornithine => Putrescine. L-Ornithine <=> Putrescine + CO2 (R00670, EC 4.1.1.17). Catalysed by ornithine decarboxylase: GV829_12020.

Modules complete in this genome:
  Glutathione biosynthesis, glutamate => glutathione (M00118)
